Pathway: Nitrotoluene degradation - Pseudonocardia petroleophila
KEGG pathway ppel00633
Organism: Pseudonocardia petroleophila (Prokaryotes > Bacteria > Actinomycetota > Pseudonocardia)
The steps and any description are KEGG's general ones. This genome's genes are matched to them by orthology.
Class: Metabolism > Xenobiotics biodegradation and metabolism

Reactions
Trinitrotoluene => 4-Hydroxylamino-2,6-dinitrotoluene. Trinitrotoluene + 2 NADPH + 2 H+ <=> 4-Hydroxylamino-2,6-dinitrotoluene + 2 NADP+ + H2O (R08014, EC 1.-.-.-). Catalysed by N-ethylmaleimide reductase: H6H00_11545.
Trinitrotoluene => 4-Hydroxylamino-2,6-dinitrotoluene. Trinitrotoluene + 2 NADH + 2 H+ <=> 4-Hydroxylamino-2,6-dinitrotoluene + 2 NAD+ + H2O (R08017, EC 1.-.-.-). Catalysed by N-ethylmaleimide reductase: H6H00_11545.
Trinitrotoluene => 2-Hydroxylamino-4,6-dinitrotoluene. Trinitrotoluene + 2 NADH + 2 H+ <=> 2-Hydroxylamino-4,6-dinitrotoluene + 2 NAD+ + H2O (R08042, EC 1.-.-.-). Catalysed by N-ethylmaleimide reductase: H6H00_11545.
